DNA replication in Micromonospora olivasterospora

Class: Genetic information processing. Proteins placed by automatic annotation (unreviewed entries).

Member: ribonucleoside-diphosphate reductase (EC 1.17.4.1). Genes: JD77_02152 (A0A562I8G3), JD77_02153 (A0A562I936)
  a 2'-deoxyribonucleoside 5'-diphosphate + [thioredoxin]-disulfide + H2O = a ribonucleoside 5'-diphosphate + [thioredoxin]-dithiol [RHEA:23252]
